# Tyrosine metabolism - Sporomusa silvacetica
KEGG pathway ssid00350
Organism: Sporomusa silvacetica (Prokaryotes > Bacteria > other Bacillota > Sporomusa)
The steps and any description are KEGG's general ones. This genome's genes are matched to them by orthology.
Only part of this genome's gene assignments is listed here.
Class: Metabolism > Amino acid metabolism

Reactions
* L-Tyrosine <=> 3-(4-Hydroxyphenyl)pyruvate. L-Tyrosine + 2-Oxoglutarate <=> 3-(4-Hydroxyphenyl)pyruvate + L-Glutamate (R00734, EC 2.6.1.1, 2.6.1.9). Catalysed by histidinol-phosphate aminotransferase: hisC_3 (SPSIL_037260); aspartate aminotransferase: aspC_1 (SPSIL_035090).
* 4-Hydroxyphenylacetaldehyde => 4-Hydroxyphenylethanol. 4-Hydroxyphenylethanol + NAD+ <=> 4-Hydroxyphenylacetaldehyde + NADH + H+ (R04304, EC 1.1.1.90). Catalysed by aryl-alcohol dehydrogenase: xylB_2 (SPSIL_006540), xylB_3 (SPSIL_024670).
* 3,4-Dihydroxyphenylethyleneglycol <=> 3,4-Dihydroxymandelaldehyde. 3,4-Dihydroxyphenylethyleneglycol + NAD+ <=> 3,4-Dihydroxymandelaldehyde + NADH + H+ (R04880, EC 1.1.1.1). Catalysed by alcohol dehydrogenase: dhaT_1 (SPSIL_005640), dhaT_5 (SPSIL_040160); alcohol dehydrogenase: dhaT_3 (SPSIL_012740), adhB_1 (SPSIL_017730).
